Organism: Arthrobacter crystallopoietes BAB-32. Proteins placed by automatic annotation (unreviewed entries).

Sub-pathway: CoA from (R)-pantothenate
Step 1 of 5: pantothenate kinase (EC 2.7.1.33). Genes: coaA (D477_019503, N1UQ99)
  (R)-pantothenate + ATP = (R)-4'-phosphopantothenate + ADP + H(+) [RHEA:16373]
Step 3 of 5: phosphopantothenoylcysteine decarboxylase (EC 4.1.1.36); phosphopantothenate--cysteine ligase (CTP) (EC 6.3.2.5). Genes: coaBC (D477_007174, N1V4D2)
  N-[(R)-4-phosphopantothenoyl]-L-cysteine + H(+) = (R)-4'-phosphopantetheine + CO2 [RHEA:16793]
  (R)-4'-phosphopantothenate + L-cysteine + CTP = N-[(R)-4-phosphopantothenoyl]-L-cysteine + CMP + diphosphate + H(+) [RHEA:19397]
Step 4 of 5: pantetheine-phosphate adenylyltransferase (EC 2.7.7.3). Genes: coaD (D477_007209, N1UWX6)
  (R)-4'-phosphopantetheine + ATP + H(+) = 3'-dephospho-CoA + diphosphate [RHEA:19801]
Step 5 of 5: dephospho-CoA kinase (EC 2.7.1.24). Genes: coaE (D477_001784, N1UZR8)
  3'-dephospho-CoA + ATP = ADP + CoA + H(+) [RHEA:18245]

Pathway: coenzyme A biosynthesis (cofactor biosynthesis) in Arthrobacter crystallopoietes BAB-32.
